Others in Acinetobacter johnsonii ANC 3681
Subsystem of AGORA2 Acinetobacter johnsonii ANC 3681, a genome-scale metabolic model of Acinetobacter johnsonii ANC 3681, version 2.01. It holds 4 reactions and 7 genes.

- Malonate + H+ → Acetate + CO2 in the cytosol. Malonate decarboxylase (EC 4.1.1.89), encoded by unknown genes and mdcE [F946_RS09190] and mdcC [F946_RS09200] and mdcA [F946_RS09205] and unknown gene and F946_RS09195. MetaNetX MNXR8903.
- NADP+ + Protein dithiol ⇌ H+ + NADPH + Protein disulfide in the cytosol. NADPH protein-disulfide oxidoreductase, encoded by dsbD [F946_RS01780]. MetaNetX MNXR7442.
- ATP + Dephospho-CoA + H+ ⇌ Adenine + 2-(5-triphosphoribosyl)-3-dephospho-CoA in the cytosol. triphosphoribosyl-dephospho-CoA synthase, encoded by upp [F946_RS12715] or upp [WP_004982901.1].
- H2O + Peptide-L-methionine + Oxidized thioredoxin ⇌ Peptide-L-methionine (R)-S-oxide + Reduced thioredoxin in the cytosol. Peptide-methionine thioredoxin-disulfide S-oxidoreductase, encoded by msrB [F946_RS05835]. MetaNetX MNXR85179.

Genes: mdcE, mdcC, mdcA, F946_RS09195, dsbD, upp, msrB